# Amino acid metabolism > biosynthesis > shikimate family > phenylalanine and tyrosine > arogenate dehydrogenase (ADH)

Organism: Brassica napus
Source: MapMan bin assignment (PLAZA 5.0)

Genes assigned to this bin (4):
A03p24620, C03p29350, A09p61260, C08p44820

Identifier: 4.1.5.2.3
Parent bin: Amino acid metabolism > biosynthesis > shikimate family > phenylalanine and tyrosine
